Usp12l1
Organism: Rattus norvegicus (translated from human by orthology)
Identifier: A0A8I6A8N5

Regulation collected from pathway and interaction resources:
A0A0G2JSI8 regulates transcription of Usp12l1 [HTRIdb; PMID 20610535]
Binding partners, no direction known: Wdr48 [BioGRID, HINT, Lit-BM-17; PMID 27650958, 19615732, 27373336, 19075014, 21183687, 24850727, 26462181, 26811477, 27463890]